Organism: Flavobacterium weaverense. Proteins placed by automatic annotation (unreviewed entries).

Member: tRNA-guanosine(34) preQ1 transglycosylase (EC 2.4.2.29). Genes: tgt (BC961_2507, A0A3L9ZS77)
  7-aminomethyl-7-carbaguanine + guanosine(34) in tRNA = 7-aminomethyl-7-carbaguanosine(34) in tRNA + guanine [RHEA:24104]
Member: S-adenosylmethionine:tRNA ribosyltransferase-isomerase (EC 2.4.99.17). Genes: queA (BC961_1387, A0A3M0ADZ9)
  7-aminomethyl-7-carbaguanosine(34) in tRNA + S-adenosyl-L-methionine = epoxyqueuosine(34) in tRNA + adenine + L-methionine + 2 H(+) [RHEA:32155]

Pathway: tRNA-queuosine biosynthesis (trna modification) in Flavobacterium weaverense.
